Organism: Acinetobacter celticus. Proteins placed by automatic annotation (unreviewed entries).

Sub-pathway: heme O from protoheme
Step 1 of 1: heme o synthase (EC 2.5.1.141). Genes: cyoE (BBP83_06140, A0A1C3CWD7)
  heme b + (2E,6E)-farnesyl diphosphate + H2O = Fe(II)-heme o + diphosphate [RHEA:28070]

Pathway: heme O biosynthesis (porphyrin-containing compound metabolism) in Acinetobacter celticus.
